Plant reproduction > gametogenesis > female gametophyt
Glycine max, MapMan bin assignment (MapMan store resource 533)

Identifier: 28.2.3
Parent bin: Plant reproduction > gametogenesis
Child terms with annotated genes: Plant reproduction > gametogenesis > female gametophyt > germ cell differentiation factor (RKD) (9); Plant reproduction > gametogenesis > female gametophyt > co-chaperone (GFA2) (4); Plant reproduction > gametogenesis > female gametophyt > RNA helicase (MAA3) (1); Plant reproduction > gametogenesis > female gametophyt > regulatory protein (GCD1) (2)

Plant reproduction > gametogenesis > female gametophyt > germ cell differentiation factor (RKD) (9):
- LOC102667394 (protein RKD4)
- LOC113001653 (protein RKD5)
- LOC102670540 (protein RKD4)
- LOC100306328 (RWP-RK domain-containing protein)
- LOC100782238 (protein RKD1)
- LOC100788666 (protein RKD1)
- LOC100810700 (protein RKD1)
- LOC100815615 (protein RKD1)
- LOC102667519 (protein RKD5)

Plant reproduction > gametogenesis > female gametophyt > co-chaperone (GFA2) (4):
- LOC100799735 (chaperone protein dnaJ GFA2, mitochondrial)
- LOC100819943 (chaperone protein dnaJ GFA2, mitochondrial)
- LOC100784630 (chaperone protein dnaJ GFA2, mitochondrial)
- LOC100815834 (chaperone protein dnaJ GFA2, mitochondrial)

Plant reproduction > gametogenesis > female gametophyt > RNA helicase (MAA3) (1):
- LOC100804610 (probable helicase MAGATAMA 3)

Plant reproduction > gametogenesis > female gametophyt > regulatory protein (GCD1) (2):
- LOC100797913 (protein GAMETE CELL DEFECTIVE 1, mitochondrial)
- LOC100804430 (protein GAMETE CELL DEFECTIVE 1, mitochondrial)
